GMP biosynthesis in Geoalkalibacter subterraneus

Class: Purine metabolism. Proteins placed by automatic annotation (unreviewed entries).

Sub-pathway: GMP from XMP (L-Gln route)
Step 1 of 1: GMP synthase (glutamine-hydrolyzing) (EC 6.3.5.2). Genes: guaA (GSUB_10600, A0A0B5FFI6)
  XMP + L-glutamine + ATP + H2O = GMP + L-glutamate + AMP + diphosphate + 2 H(+) [RHEA:11680]
